EMBL GEMs Lentzea guizhouensis DHS C013: Nucleotides and nucleic acids
Organism: Lentzea guizhouensis DHS C013
4 reactions and 1 gene.
The model file names no subsystems; reactions are grouped by the subsystem or pathway that their identifiers have in BiGG, VMH, KEGG or MetaCyc, so a group may be only a fragment of its pathway.

- H2O + 3'-AMP => Adenosine + Phosphate in the cytosol. 3  nucleotidase  3  AMP (EC 3.1.3.6), encoded by WP_065917330.1.
- H2O + 3'-UMP => Phosphate + Uridine in the cytosol. 3  nucleotidase  3  UMP (EC 3.1.3.6), encoded by WP_065917330.1.
- H2O + 3'-cmp => Cytidine + Phosphate in the cytosol. 3  nucleotidase  3  cMP (EC 3.1.3.6), encoded by WP_065917330.1.
- H2O + 3'-GMP => Guanosine + Phosphate in the cytosol. 3  nucleotidase  guanosine 3  phosphate (EC 3.1.3.6), encoded by WP_065917330.1.